Chlorella Ohadii GEM (fayazsoleymani/c_ohadii_GEM): L-methionine biosynthesis I
Organism: Chlorella ohadii
3 reactions and 5 genes.

1. methionine synthase;cob(I)alamin-dependent methionine synthase, EC 2.1.1.13
   5-METHYL-THF-GLU-N + L-homocysteine => THF-GLU-N + L-methionine  (cytoplasm)
   Genes: KAI7837900.1 or KAI7838967.1

2. RXN-15124
   2-aminoprop-2-enoate => 2-iminopropanoate  (cytoplasm)

3. cystathionine gamma-synthase;O-succinylhomoserine(thiol)-lyase;cystathionine gamma-lyase_chloroplast, EC 2.5.1.48
   L-cysteine + O-succinyl-L-homoserine => H+ + succinate + L-cystathionine  (chloroplast)
   Genes: KAI7839042.1 or KAI7840160.1 or KAI7841107.1